Organism: Dioscorea dumetorum
Source: MapMan bin assignment (PLAZA 5.0)

Kinase (2):
DDU565G0374, DDU693G0612

MapMan bin: Carbohydrate metabolism > nucleotide sugar biosynthesis > UDP-N-acetylglucosamine biosynthesis > salvage biosynthesis
Identifier: 3.13.9.2
Parent bin: Carbohydrate metabolism > nucleotide sugar biosynthesis > UDP-N-acetylglucosamine biosynthesis
Child terms with annotated genes: Carbohydrate metabolism > nucleotide sugar biosynthesis > UDP-N-acetylglucosamine biosynthesis > salvage biosynthesis > N-acetylglucosamine kinase (2)
